L-tryptophan biosynthesis in Dacryopinax primogenitus

Class: Amino-acid biosynthesis. Proteins placed by automatic annotation (unreviewed entries).

Sub-pathway: L-tryptophan from chorismate
Step 4 of 5: indole-3-glycerol-phosphate synthase (EC 4.1.1.48); phosphoribosylanthranilate isomerase (EC 5.3.1.24); anthranilate synthase (EC 4.1.3.27). Genes: DACRYDRAFT_25522 (M5FQ31)
  1-(2-carboxyphenylamino)-1-deoxy-D-ribulose 5-phosphate + H(+) = (1S,2R)-1-C-(indol-3-yl)glycerol 3-phosphate + CO2 + H2O [RHEA:23476]
  N-(5-phospho-beta-D-ribosyl)anthranilate = 1-(2-carboxyphenylamino)-1-deoxy-D-ribulose 5-phosphate [RHEA:21540]
  chorismate + L-glutamine = anthranilate + pyruvate + L-glutamate + H(+) [RHEA:21732]
Step 5 of 5: tryptophan synthase (EC 4.2.1.20). Genes: DACRYDRAFT_20071 (M5GB75)
  (1S,2R)-1-C-(indol-3-yl)glycerol 3-phosphate + L-serine = D-glyceraldehyde 3-phosphate + L-tryptophan + H2O [RHEA:10532]

Not placed at a step:
Other members. Genes: DACRYDRAFT_113777 (M5GEV8)
